L-lysine biosynthesis via DAP pathway in Polymorphobacter multimanifer

Class: Amino-acid biosynthesis. Proteins placed by automatic annotation (unreviewed entries).

Sub-pathway: (S)-tetrahydrodipicolinate from L-aspartate
Step 1 of 4: aspartate kinase (EC 2.7.2.4). Genes: FHS79_001196 (A0A841L344)
  L-aspartate + ATP = 4-phospho-L-aspartate + ADP [RHEA:23776]
Step 2 of 4: aspartate-semialdehyde dehydrogenase (EC 1.2.1.11). Genes: asd (FHS79_000539, A0A841L970)
  L-aspartate 4-semialdehyde + phosphate + NADP(+) = 4-phospho-L-aspartate + NADPH + H(+) [RHEA:24284]
Step 3 of 4: 4-hydroxy-tetrahydrodipicolinate synthase (EC 4.3.3.7). Genes: dapA (FHS79_000135, A0A841L0C0)
  L-aspartate 4-semialdehyde + pyruvate = (2S,4S)-4-hydroxy-2,3,4,5-tetrahydrodipicolinate + H2O + H(+) [RHEA:34171]
Step 4 of 4: 4-hydroxy-tetrahydrodipicolinate reductase (EC 1.17.1.8). Genes: dapB (FHS79_002890, A0A841L8D8)
  (S)-2,3,4,5-tetrahydrodipicolinate + NADP(+) + H2O = (2S,4S)-4-hydroxy-2,3,4,5-tetrahydrodipicolinate + NADPH + H(+) [RHEA:35331]
  (S)-2,3,4,5-tetrahydrodipicolinate + NAD(+) + H2O = (2S,4S)-4-hydroxy-2,3,4,5-tetrahydrodipicolinate + NADH + H(+) [RHEA:35323]

Sub-pathway: LL-2,6-diaminopimelate from (S)-tetrahydrodipicolinate (succinylase route)
Step 1 of 3: 2,3,4,5-tetrahydropyridine-2,6-dicarboxylate N-succinyltransferase (EC 2.3.1.117). Genes: dapD (FHS79_000739, A0A841LBQ5)
  (S)-2,3,4,5-tetrahydrodipicolinate + succinyl-CoA + H2O = (S)-2-succinylamino-6-oxoheptanedioate + CoA [RHEA:17325]
Step 3 of 3: succinyl-diaminopimelate desuccinylase (EC 3.5.1.18). Genes: dapE (FHS79_002403, A0A841LGW7)
  N-succinyl-(2S,6S)-2,6-diaminopimelate + H2O = (2S,6S)-2,6-diaminopimelate + succinate [RHEA:22608]

Sub-pathway: DL-2,6-diaminopimelate from LL-2,6-diaminopimelate
Step 1 of 1: diaminopimelate epimerase (EC 5.1.1.7). Genes: dapF (FHS79_001573, A0A841L423)
  (2S,6S)-2,6-diaminopimelate = meso-2,6-diaminopimelate [RHEA:15393]

Sub-pathway: L-lysine from DL-2,6-diaminopimelate
Step 1 of 1: diaminopimelate decarboxylase (EC 4.1.1.20). Genes: lysA (FHS79_000554, A0A841L1U8)
  meso-2,6-diaminopimelate + H(+) = L-lysine + CO2 [RHEA:15101]
